# Multi-process regulation > Programmed Cell Death (PCD) system > PCD suppressor (BI-1)

Organism: Quercus lobata
Source: MapMan bin assignment (PLAZA 5.0)

Genes assigned to this bin (1):
- LOC115971763 (bax inhibitor 1-like)

Identifier: 27.2.3
Parent bin: Multi-process regulation > Programmed Cell Death (PCD) system
